Organism: Cucumis sativus
Source: PlantRegMap
Method: promoter scan with the factor's binding motif, no further support

Genes with the motif in their promoter (252):
Cucsa.049870, Cucsa.397760, Cucsa.075730, Cucsa.255360, Cucsa.077400, Cucsa.306580, Cucsa.095240, Cucsa.377790, Cucsa.342920, Cucsa.340240, Cucsa.321390, Cucsa.059850, Cucsa.172340, Cucsa.175680, Cucsa.388530, Cucsa.031650, Cucsa.050470, Cucsa.117280, Cucsa.198540, Cucsa.084000, Cucsa.332630, Cucsa.132260, Cucsa.232220, Cucsa.205540, Cucsa.286340,
Cucsa.184630, Cucsa.074220, Cucsa.231800, Cucsa.397840, Cucsa.188140, Cucsa.251610, Cucsa.306640, Cucsa.197580, Cucsa.083600, Cucsa.302830, Cucsa.092170, Cucsa.042500, Cucsa.096950, Cucsa.382150, Cucsa.059700, Cucsa.284790, Cucsa.006230, Cucsa.339650, Cucsa.312320, Cucsa.250480, Cucsa.202150, Cucsa.320510, Cucsa.357460, Cucsa.042490, Cucsa.201220,
Cucsa.378930, Cucsa.254470, Cucsa.132560, Cucsa.011570, Cucsa.343260, Cucsa.257540, Cucsa.002920, Cucsa.129180, Cucsa.369490, Cucsa.167220, Cucsa.114380, Cucsa.298400, Cucsa.311690, Cucsa.031660, Cucsa.367200, Cucsa.047890, Cucsa.283660, Cucsa.050880, Cucsa.359760, Cucsa.341960, Cucsa.138690, Cucsa.155340, Cucsa.031400, Cucsa.156940, Cucsa.212730,
Cucsa.218320, Cucsa.056580, Cucsa.283850, Cucsa.199840, Cucsa.095570, Cucsa.306710, Cucsa.342930, Cucsa.010880, Cucsa.055900, Cucsa.349550, Cucsa.302190, Cucsa.005290, Cucsa.055380, Cucsa.107070, Cucsa.046620, Cucsa.271630, Cucsa.368380, Cucsa.370570, Cucsa.041080, Cucsa.248870, Cucsa.102090, Cucsa.275670, Cucsa.367110, Cucsa.105520, Cucsa.340450,
Cucsa.391510, Cucsa.129770, Cucsa.075320, Cucsa.352630, Cucsa.239870, Cucsa.172350, Cucsa.181110, Cucsa.097180, Cucsa.065870, Cucsa.252460, Cucsa.340550, Cucsa.086670, Cucsa.302380, Cucsa.032460, Cucsa.151800, Cucsa.205680, Cucsa.286050, Cucsa.253170, Cucsa.340100, Cucsa.128500, Cucsa.105360, Cucsa.043530, Cucsa.370480, Cucsa.068360, Cucsa.012630,
Cucsa.303460, Cucsa.197660, Cucsa.346300, Cucsa.166040, Cucsa.129580, Cucsa.283950, Cucsa.259430, Cucsa.313920, Cucsa.044720, Cucsa.394680, Cucsa.179960, Cucsa.046610, Cucsa.178540, Cucsa.115550, Cucsa.386800, Cucsa.179030, Cucsa.165170, Cucsa.112160, Cucsa.115600, Cucsa.088120, Cucsa.258830, Cucsa.082190, Cucsa.218450, Cucsa.321980, Cucsa.077500,
Cucsa.046480, Cucsa.124980, Cucsa.022170, Cucsa.092520, Cucsa.281860, Cucsa.357400, Cucsa.369500, Cucsa.104700, Cucsa.205550, Cucsa.124540, Cucsa.065260, Cucsa.352600, Cucsa.247030, Cucsa.164590, Cucsa.189590, Cucsa.394530, Cucsa.114390, Cucsa.293940, Cucsa.286190, Cucsa.083280, Cucsa.140600, Cucsa.058980, Cucsa.107200, Cucsa.141900, Cucsa.202440,
Cucsa.331420, Cucsa.105830, Cucsa.319320, Cucsa.066730, Cucsa.139040, Cucsa.153500, Cucsa.102640, Cucsa.118460, Cucsa.160630, Cucsa.213660, Cucsa.163800, Cucsa.242500, Cucsa.332480, Cucsa.272420, Cucsa.212490, Cucsa.397850, Cucsa.339380, Cucsa.302940, Cucsa.318910, Cucsa.123160, Cucsa.046470, Cucsa.282090, Cucsa.283530, Cucsa.381740, Cucsa.147060,
Cucsa.184610, Cucsa.292570, Cucsa.057950, Cucsa.345760, Cucsa.397600, Cucsa.007280, Cucsa.359300, Cucsa.047750, Cucsa.350740, Cucsa.108620, Cucsa.193280, Cucsa.356420, Cucsa.199890, Cucsa.394820, Cucsa.112170, Cucsa.172410, Cucsa.236660, Cucsa.183420, Cucsa.310300, Cucsa.318600, Cucsa.352300, Cucsa.151940, Cucsa.241020, Cucsa.135530, Cucsa.058560,
Cucsa.275680, Cucsa.132730, Cucsa.242540, Cucsa.382430, Cucsa.093720, Cucsa.232950, Cucsa.366500, Cucsa.303110, Cucsa.337750, Cucsa.051400, Cucsa.075990, Cucsa.105370, Cucsa.119600, Cucsa.310220, Cucsa.322000, Cucsa.283750, Cucsa.334700, Cucsa.322990, Cucsa.332580, Cucsa.121440, Cucsa.177560, Cucsa.281930, Cucsa.136020, Cucsa.130320, Cucsa.175990,
Cucsa.283940, Cucsa.147670

Regulon: Cucsa.139620 targets
